Pathway: Sulfur relay system - Novosphingobium decolorationis
KEGG pathway ndr04122
Organism: Novosphingobium decolorationis (Prokaryotes > Bacteria > Alphaproteobacteria > Novosphingobium)
Genes are placed on KEGG's reference pathway by orthology. The organism may not use every step.
Only part of this genome's gene assignments is listed here.
Class: Genetic Information Processing > Folding, sorting and degradation

Interactions and regulation (reference wiring, genes placed by orthology)
* Key: -> activation, -| inhibition, => induced expression, =| repressed expression, --- binding, -+- dissociation, ..> indirect effect, -/- lost interaction, ... state change.
* nifS/HT578_03410 [iscS]/HT578_03415 [iscS] -> HT578_15200 [TST]
* nifS/HT578_03410 [iscS]/HT578_03415 [iscS] -> HT578_18470 [moeB]

Genes
* mnmA (HT578_12555): tRNA 2-thiouridine(34) synthase MnmA [K00566; EC 2.8.1.13]
* HT578_15200: sulfurtransferase [K01011; EC 2.8.1.1, 2.8.1.2]
* thiS (HT578_13065): sulfur carrier protein [K03154]
* HT578_11735: molybdenum cofactor biosynthesis protein MoaE [K03635; EC 2.8.1.12]
* moaC (HT578_02830): cyclic pyranopterin monophosphate synthase MoaC [K03637; EC 4.6.1.17]
* moaB (HT578_20725): molybdenum cofactor biosynthesis protein B [K03638; EC 2.7.7.75]
* moaA (HT578_08900): GTP 3',8-cyclase MoaA [K03639; EC 4.1.99.22]
* moaA (HT578_11745): GTP 3',8-cyclase MoaA [K03639; EC 4.1.99.22]
* HT578_03410: cysteine desulfurase [K04487; EC 2.8.1.7]
* HT578_03415: aminotransferase class V-fold PLP-dependent enzyme [K04487; EC 2.8.1.7]
* nifS (HT578_08535): cysteine desulfurase NifS [K04487; EC 2.8.1.7]
* HT578_18470: HesA/MoeB/ThiF family protein [K21029; EC 2.7.7.80]
